# Thiamine metabolism - Chryseobacterium manosquense
KEGG pathway cmaq00730
Organism: Chryseobacterium manosquense (Prokaryotes > Bacteria > Bacteroidota > Chryseobacterium)
Derived from the reference map by orthology, which does not show that the pathway is active here.
Only part of this genome's gene assignments is listed here.
Class: Metabolism > Metabolism of cofactors and vitamins

## Reactions
- Thiamin monophosphate => Thiamin diphosphate. ATP + Thiamin monophosphate <=> ADP + Thiamin diphosphate (R00617, EC 2.7.4.16). Catalysed by thiamine-monophosphate kinase: thiL (H0S70_10160).
- Thiamin monophosphate => Thiamine. Thiamin monophosphate + H2O <=> Thiamine + Orthophosphate (R02135, EC 3.1.3.100). Catalysed by ribosome biogenesis GTPase / thiamine phosphate phosphatase: rsgA (H0S70_02640).
- Thiamin diphosphate => Thiamin monophosphate. Thiamin diphosphate + H2O <=> Thiamin monophosphate + Orthophosphate (R00615, EC 3.6.1.-). Catalysed by ribosome biogenesis GTPase / thiamine phosphate phosphatase: rsgA.
